Organism: Agromyces mariniharenae. Proteins placed by automatic annotation (unreviewed entries).

Sub-pathway: L-tryptophan from chorismate
Step 1 of 5: anthranilate synthase (EC 4.1.3.27). Genes: trpE (FYC51_16755, A0A5S4UYU6)
  chorismate + L-glutamine = anthranilate + pyruvate + L-glutamate + H(+) [RHEA:21732]
Step 2 of 5: anthranilate phosphoribosyltransferase (EC 2.4.2.18). Genes: trpD (FYC51_17485, A0A5S4V0U8)
  N-(5-phospho-beta-D-ribosyl)anthranilate + diphosphate = 5-phospho-alpha-D-ribose 1-diphosphate + anthranilate [RHEA:11768]
Step 4 of 5: indole-3-glycerol-phosphate synthase (EC 4.1.1.48). Genes: trpC (FYC51_16770, A0A5S4UW71)
  1-(2-carboxyphenylamino)-1-deoxy-D-ribulose 5-phosphate + H(+) = (1S,2R)-1-C-(indol-3-yl)glycerol 3-phosphate + CO2 + H2O [RHEA:23476]
Step 5 of 5: tryptophan synthase (EC 4.2.1.20). Genes: trpA (FYC51_16780, A0A5S4UUV5), trpB (FYC51_16775, A0A5S4UZ62)
  (1S,2R)-1-C-(indol-3-yl)glycerol 3-phosphate + L-serine = D-glyceraldehyde 3-phosphate + L-tryptophan + H2O [RHEA:10532]

Pathway: L-tryptophan biosynthesis (amino-acid biosynthesis) in Agromyces mariniharenae.
